Propanoate metabolism - Lentilactobacillus curieae
KEGG pathway lcu00640
Organism: Lentilactobacillus curieae (Prokaryotes > Bacteria > Bacilli > Lentilactobacillus)
Derived from the reference map by orthology, which does not show that the pathway is active here.
Class: Metabolism > Carbohydrate metabolism

Reactions:
Propanoyl phosphate <=> Propanoyl-CoA. Propanoyl-CoA + Orthophosphate <=> Propanoyl phosphate + CoA (R00921, EC 2.3.1.8). Catalysed by phosphate acetyltransferase: PL11_008045.
Enzyme N6-(dihydrolipoyl)lysine => Enzyme N6-(lipoyl)lysine. Enzyme N6-(dihydrolipoyl)lysine + NAD+ <=> Enzyme N6-(lipoyl)lysine + NADH + H+ (R07618, EC 1.8.1.4). Catalysed by dihydrolipoyl dehydrogenase: PL11_000595.
Propanoate <=> Propanoyl phosphate. ATP + Propanoate <=> ADP + Propanoyl phosphate (R01353, EC 2.7.2.1). Catalysed by acetate kinase: PL11_004910, PL11_009695.
Propenoyl-CoA => Propanoyl-CoA. Propanoyl-CoA + NADP+ <=> Propenoyl-CoA + NADPH + H+ (R00919, EC 1.3.1.-). Catalysed by acrylyl-CoA reductase (NADPH): PL11_001280.
Acetyl-CoA => Malonyl-CoA. ATP + Acetyl-CoA + HCO3- <=> ADP + Orthophosphate + Malonyl-CoA (R00742, EC 6.4.1.2). Catalysed by acetyl-CoA carboxylase, biotin carboxylase subunit: PL11_002845, PL11_006805; acetyl-CoA carboxylase carboxyl transferase subunit alpha: PL11_006815; acetyl-CoA carboxylase carboxyl transferase subunit beta: PL11_006810; acetyl-CoA carboxylase biotin carboxyl carrier protein: PL11_002840, PL11_006795.
2-Hydroxybutanoic acid <=> 2-Oxobutanoate. 2-Hydroxybutanoic acid + NAD+ <=> 2-Oxobutanoate + NADH + H+ (R01000, EC 1.1.1.27). Catalysed by L-lactate dehydrogenase: PL11_003635, PL11_007260.
Hydroxyacetone => Propane-1,2-diol. Propane-1,2-diol + NAD+ <=> Hydroxyacetone + NADH + H+ (R10717, EC 1.1.1.6). Catalysed by glycerol dehydrogenase: PL11_001955.
(S)-Lactaldehyde <=> Methylglyoxal. (S)-Lactaldehyde + NAD+ <=> Methylglyoxal + NADH + H+ (R10715, EC 1.1.1.6). Catalysed by glycerol dehydrogenase: PL11_001955.
Propanal => Propane-1-ol. Propane-1-ol + NAD+ <=> Propanal + NADH + H+ (R02377, EC 1.1.1.202). Catalysed by 1,3-propanediol dehydrogenase: PL11_001100.
